Organism: Acinetobacter higginsii. Proteins placed by automatic annotation (unreviewed entries).

Member: preQ1 synthase (EC 1.7.1.13). Genes: queF (F902_02892, N9SUX3)
  7-aminomethyl-7-carbaguanine + 2 NADP(+) = 7-cyano-7-carbaguanine + 2 NADPH + 3 H(+) [RHEA:13409]
Member: tRNA-guanosine(34) preQ1 transglycosylase (EC 2.4.2.29). Genes: tgt (F902_04121, N9SF99)
  7-aminomethyl-7-carbaguanine + guanosine(34) in tRNA = 7-aminomethyl-7-carbaguanosine(34) in tRNA + guanine [RHEA:24104]
Member: S-adenosylmethionine:tRNA ribosyltransferase-isomerase (EC 2.4.99.17). Genes: queA (F902_04118, N9R5C1)
  7-aminomethyl-7-carbaguanosine(34) in tRNA + S-adenosyl-L-methionine = epoxyqueuosine(34) in tRNA + adenine + L-methionine + 2 H(+) [RHEA:32155]
Member: epoxyqueuosine reductase (EC 1.17.99.6). Genes: queG (F902_02083, N9RIA0), queH (F902_02833, N9RPG1)
  epoxyqueuosine(34) in tRNA + AH2 = queuosine(34) in tRNA + A + H2O [RHEA:32159]

Pathway: tRNA-queuosine biosynthesis (trna modification) in Acinetobacter higginsii.
